L-histidine degradation into L-glutamate in Acinetobacter courvalinii

Class: Amino-acid degradation. Proteins placed by automatic annotation (unreviewed entries).

Sub-pathway: N-formimidoyl-L-glutamate from L-histidine
Step 1 of 3: histidine ammonia-lyase (EC 4.3.1.3). Genes: hutH (F888_02651, N9PUV3)
  L-histidine = trans-urocanate + NH4(+) [RHEA:21232]
Step 2 of 3: urocanate hydratase (EC 4.2.1.49). Genes: hutU (F888_02652, N9NTQ7)
  4-imidazolone-5-propanoate = trans-urocanate + H2O [RHEA:13101]
Step 3 of 3: imidazolonepropionase (EC 3.5.2.7). Genes: hutI (F888_02649, N9RDS6)
  4-imidazolone-5-propanoate + H2O = N-formimidoyl-L-glutamate [RHEA:23660]

Sub-pathway: L-glutamate from N-formimidoyl-L-glutamate (hydrolase route)
Step 1 of 1: formimidoylglutamase (EC 3.5.3.8). Genes: hutG (F888_02648, N9R4P4)
  N-formimidoyl-L-glutamate + H2O = formamide + L-glutamate [RHEA:22492]
